One subsystem of EMBL GEMs Acetobacter papayae JCM 25143, a genome-scale metabolic model of Acetobacter papayae JCM 25143: 4 reactions and 4 genes.
The model file names no subsystems; reactions are grouped by the subsystem or pathway that their identifiers have in BiGG, VMH, KEGG or MetaCyc, so a group may be only a fragment of its pathway.

reaction | equation | compartment | EC | gene rule | PMID
Methylglyoxal synthase | Dihydroxyacetone phosphate → Methylglyoxal + Phosphate | cytosol | 4.2.3.3 | none (spontaneous) | -
Aldose reductase (methylglyoxal) | H+ + Methylglyoxal + NADPH → Acetol + NADP+ | cytosol | 1.1.1.- | WP_025859777.1 or WP_025861294.1 | -
Lactoylglutathione lyase | Reduced glutathione + Methylglyoxal → (R)-S-Lactoylglutathione | cytosol | 4.4.1.5 | WP_025860755.1 | -
Hydroxyacylglutathione hydrolase | H2O + (R)-S-Lactoylglutathione → Reduced glutathione + H+ + D-Lactate | cytosol | 3.1.2.6 | WP_025860718.1 | -

Subsystem: Methylglyoxal Metabolism